Organism: Solanum lycopersicum
Source: TomatoCyc table of 20230103 (computationally predicted pathway/genome database)

Reactions in order:
1. pyruvate + NADH + H+ <=> (S)-lactate + NAD+ (EC 1.1.1.27)
   enzyme: L-lactate dehydrogenase, encoded by Solyc08g007420.3, Solyc08g078850.3

Genes (2): ldh2, ldh1

This is the pathway pyruvate fermentation to (S)-lactate

Identifier: PWY-5481
Synonyms: pyruvic acid fermentation to L-lactic acid
Pathway class: Pyruvate Fermentation to Lactate
Evidence in the reference record: computational

Summary (from the reference record of this pathway):
Pyruvate, the final product of glycolysis, is often converted to lactate in the absence of oxygen. The reaction helps the organism alleviate excess of reducing power in the form of NADH. The enzyme catalyzing this reaction, lactate dehydrogenase, is found in most organisms, including both prokaryotes and eukaryotes. Although there is evidence for protein with similarity to lactate dehydrogenase in Arabidopsis, the biochemical activity and biological importance of this enzyme has not been characterized in this species. But, there is evidence that lactose dehydrogenase transcripts are up-regulated in other plant species, such as tomato, under anoxic conditions. An accompanying rise in lactate dehydrogenase activity occurs under these conditions [PMID 9426593]. pyruvate, the final product of glycolysis, is often converted to lactate in the absence of oxygen. The reaction helps the organism alleviate excess of reducing power in the form of NADH. The enzyme catalyzing this reaction, lactate dehydrogenase, is found in most organisms, including both prokaryotes and eukaryotes.
